# Photosynthesis > photophosphorylation > photosystem II > photosynthetic acclimation > non-photochemical quenching (NPQ) > qE/qZ-type quenching > xanthophyll cycle > zeaxanthin epoxidase (ZEP)

Organism: Panicum hallii
Source: MapMan bin assignment (PLAZA 5.0)

Genes assigned to this bin (2):
- Pahal.7G169500
- Pahal.7G169900

Identifier: 1.1.1.5.3.1.2.2
Parent bin: Photosynthesis > photophosphorylation > photosystem II > photosynthetic acclimation > non-photochemical quenching (NPQ) > qE/qZ-type quenching > xanthophyll cycle
